Pathway: C5-Branched dibasic acid metabolism - Desulfolutivibrio sulfodismutans
KEGG pathway dsd00660
Organism: Desulfolutivibrio sulfodismutans (Prokaryotes > Bacteria > Thermodesulfobacteriota > Desulfolutivibrio)
Genes are placed on KEGG's reference pathway by orthology. The organism may not use every step.
Class: Metabolism > Carbohydrate metabolism

## Isoleucine biosynthesis, pyruvate => 2-oxobutanoate (module M00535, partly present)
Step 1: Pyruvate => (R)-2-Methylmalate. Reaction R07399. No gene is listed for this step.
Step 2: (R)-2-Methylmalate <=> 2-Methylmaleate. (R)-2-Methylmalate <=> 2-Methylmaleate + H2O (R03896, EC 4.2.1.35). Catalysed by 3-isopropylmalate/(R)-2-methylmalate dehydratase large subunit: leuC (GD606_00045); 3-isopropylmalate/(R)-2-methylmalate dehydratase small subunit: leuD (GD606_00050).
Step 3: 2-Methylmaleate <=> D-erythro-3-Methylmalate. 2-Methylmaleate + H2O <=> D-erythro-3-Methylmalate (R03898, EC 4.2.1.35). Catalysed by 3-isopropylmalate/(R)-2-methylmalate dehydratase large subunit: leuC; 3-isopropylmalate/(R)-2-methylmalate dehydratase small subunit: leuD.
Step 4: D-erythro-3-Methylmalate <=> 2-Oxobutanoate. 2-Oxobutanoate + CO2 + NADH + H+ <=> D-erythro-3-Methylmalate + NAD+ (R00994, EC 1.1.1.85). Catalysed by 3-isopropylmalate dehydrogenase: leuB (GD606_00055).

## Further reactions
* Pyruvate => (S)-2-Acetolactate. (S)-2-Acetolactate + CO2 <=> 2 Pyruvate (R00226, EC 2.2.1.6). Catalysed by acetolactate synthase I/II/III large subunit: ilvB (GD606_01285), ilvB (GD606_02245), GD606_19330; acetolactate synthase I/III small subunit: ilvN (GD606_02250).
* (S)-2-Acetolactate => (R)-Acetoin. (S)-2-Acetolactate <=> (R)-Acetoin + CO2 (R02948, EC 4.1.1.5). Catalysed by acetolactate decarboxylase: budA (GD606_17990).
* Itaconate <=> Itaconyl-CoA. ATP + Itaconate + CoA <=> ADP + Orthophosphate + Itaconyl-CoA (R02404, EC 6.2.1.5). Catalysed by succinyl-CoA synthetase alpha subunit: GD606_02035.
* Itaconyl-CoA <=> Itaconate. Succinyl-CoA + Itaconate <=> Succinate + Itaconyl-CoA (R02407, EC 2.8.3.-). Catalysed by itaconate CoA-transferase: GD606_10490.

## Compounds on the reference map, across all species
Pyruvate; Acetyl-CoA; L-Glutamate; 2-Oxoglutarate; Acetate; Glyoxylate; Propanoyl-CoA; 2-Oxobutanoate; cis-Aconitate; Itaconate; Itaconyl-CoA; 4-Methylene-L-glutamate; (R)-Acetoin; (3S)-Citramalyl-CoA; 4-Methylene-L-glutamine; Mesaconate; 2-Methylmaleate; trans-Aconitate; (R)-2-Methylmalate; (S)-2-Methylmalate; 2-Hydroxyglutarate; Propanoyl phosphate; L-threo-3-Methylaspartate; (S)-2-Acetolactate; L-erythro-3-Methylmalyl-CoA; 2-Methylfumaryl-CoA; L-threo-3-Methylmalate; Methyloxaloacetate; D-threo-3-Methylmalate; D-erythro-3-Methylmalate; Parapyruvate; 4-Hydroxy-4-methylglutamate; 4-Methylene-2-oxoglutarate; 4-Methyl-L-glutamate; 2-Hydroxyparaconate

## Related pathways
* Glycolysis / Gluconeogenesis; Citrate cycle (TCA cycle); Alanine, aspartate and glutamate metabolism; Valine, leucine and isoleucine biosynthesis; Pyruvate metabolism; Propanoate metabolism; Nicotinate and nicotinamide metabolism
